# D-Allulose Degradation (PW425995)

Organism: Escherichia coli 042
Category: Metabolic
Propagated by homology from PW000825

## Summary
D-allose can be used as source of carbon for E.coli. D-allose is imported into E.coli by D-allose ABC transporter without phosphorylation. Allose-6-phosphate isomerase and allulose-6-phosphate 3-epimerase catalyze the remaining reactions resulting in D-allulose 6 phosphate and Beta-D-fructofuranose 6-phosphate respectively. Once Beta D fructofuranose 6-phosphate is synthesized, it can be used in the glycolysis and pyruvatedehydrogenase pathway.

## Reactions among these elements
1. D-allopyranose + Adenosine triphosphate => Adenosine diphosphate + Hydrogen Ion + aldehydo-D-allose 6-phosphate; enzyme: D-allose kinase

## Compounds and other labels in the diagram
aldehydo-D-allose 6-phosphate; D-allopyranose; D-allulose 6-phosphate; β-D-fructofuranose 6-phosphate